# Peptidoglycan biosynthesis - Pseudoalteromonas arctica
KEGG pathway part00550
Organism: Pseudoalteromonas arctica (Prokaryotes > Bacteria > other Gammaproteobacteria > Pseudoalteromonas)
Genes are placed on KEGG's reference pathway by orthology. The organism may not use every step.
Class: Metabolism > Glycan biosynthesis and metabolism

[Reactions]
* UDP-N-acetyl-alpha-D-glucosamine => UDP-N-acetyl-3-(1-carboxyvinyl)-D-glucosamine. Phosphoenolpyruvate + UDP-N-acetyl-alpha-D-glucosamine <=> UDP-N-acetyl-3-(1-carboxyvinyl)-D-glucosamine + Orthophosphate (R00660, EC 2.5.1.7). Catalysed by UDP-N-acetylglucosamine 1-carboxyvinyltransferase: murA (PARC_a0687).
* UDP-N-acetyl-3-(1-carboxyvinyl)-D-glucosamine => UDP-N-acetylmuramate. UDP-N-acetylmuramate + NAD+ <=> UDP-N-acetyl-3-(1-carboxyvinyl)-D-glucosamine + NADH + H+ (R03191, EC 1.3.1.98). Catalysed by UDP-N-acetylmuramate dehydrogenase: murB (PARC_a0129).
* UDP-N-acetylmuramate => UDP-N-acetylmuramoyl-L-alanine. ATP + UDP-N-acetylmuramate + L-Alanine <=> ADP + Orthophosphate + UDP-N-acetylmuramoyl-L-alanine (R03193, EC 6.3.2.8). Catalysed by UDP-N-acetylmuramate--alanine ligase: murC (PARC_a0737).
* UDP-N-acetylmuramoyl-L-alanine => UDP-N-acetylmuramoyl-L-alanyl-D-glutamate. ATP + UDP-N-acetylmuramoyl-L-alanine + D-Glutamate <=> ADP + Orthophosphate + UDP-N-acetylmuramoyl-L-alanyl-D-glutamate (R02783, EC 6.3.2.9). Catalysed by UDP-N-acetylmuramoylalanine--D-glutamate ligase: murD (PARC_a0733).
* UDP-N-acetylmuramoyl-L-alanyl-gamma-D-glutamyl-L-lysine + D-Alanyl-D-alanine => UDPMurNAc(oyl-L-Ala-D-gamma-Glu-L-Lys-D-Ala-D-Ala). ATP + UDP-N-acetylmuramoyl-L-alanyl-gamma-D-glutamyl-L-lysine + D-Alanyl-D-alanine <=> ADP + Orthophosphate + UDPMurNAc(oyl-L-Ala-D-gamma-Glu-L-Lys-D-Ala-D-Ala) (R04573, EC 6.3.2.10). Catalysed by UDP-N-acetylmuramoyl-tripeptide--D-alanyl-D-alanine ligase: murF (PARC_a0730).
* UDPMurNAc(oyl-L-Ala-D-gamma-Glu-L-Lys-D-Ala-D-Ala) + di-trans,poly-cis-Undecaprenyl phosphate => MurAc(oyl-L-Ala-D-gamma-Glu-L-Lys-D-Ala-D-Ala)-diphospho-undecaprenol. UDPMurNAc(oyl-L-Ala-D-gamma-Glu-L-Lys-D-Ala-D-Ala) + di-trans,poly-cis-Undecaprenyl phosphate <=> UMP + MurAc(oyl-L-Ala-D-gamma-Glu-L-Lys-D-Ala-D-Ala)-diphospho-undecaprenol (R05629, EC 2.7.8.13). Catalysed by phospho-N-acetylmuramoyl-pentapeptide-transferase: mraY (PARC_a0731).
* MurAc(oyl-L-Ala-D-gamma-Glu-L-Lys-D-Ala-D-Ala)-diphospho-undecaprenol => Undecaprenyl-diphospho-N-acetylmuramoyl-(N-acetylglucosamine)-L-alanyl-gamma-D-glutamyl-L-lysyl-D-alanyl-D-alanine. MurAc(oyl-L-Ala-D-gamma-Glu-L-Lys-D-Ala-D-Ala)-diphospho-undecaprenol + UDP-N-acetyl-alpha-D-glucosamine <=> Undecaprenyl-diphospho-N-acetylmuramoyl-(N-acetylglucosamine)-L-alanyl-gamma-D-glutamyl-L-lysyl-D-alanyl-D-alanine + UDP (R05662, EC 2.4.1.227). Catalysed by UDP-N-acetylglucosamine--N-acetylmuramyl-(pentapeptide) pyrophosphoryl-undecaprenol N-acetylglucosamine transferase: murG (PARC_a0736).
* UDP-N-acetylmuramoyl-L-alanyl-D-glutamate => UDP-N-acetylmuramoyl-L-alanyl-gamma-D-glutamyl-meso-2,6-diaminopimelate. ATP + UDP-N-acetylmuramoyl-L-alanyl-D-glutamate + meso-2,6-Diaminoheptanedioate <=> ADP + Orthophosphate + UDP-N-acetylmuramoyl-L-alanyl-gamma-D-glutamyl-meso-2,6-diaminopimelate (R02788, EC 6.3.2.13). Catalysed by UDP-N-acetylmuramoyl-L-alanyl-D-glutamate--2,6-diaminopimelate ligase: murE (PARC_a0729).
* UDP-N-acetylmuramoyl-L-alanyl-gamma-D-glutamyl-meso-2,6-diaminopimelate + D-Alanyl-D-alanine => UDP-N-acetylmuramoyl-L-alanyl-D-glutamyl-6-carboxy-L-lysyl-D-alanyl-D-alanine. ATP + UDP-N-acetylmuramoyl-L-alanyl-gamma-D-glutamyl-meso-2,6-diaminopimelate + D-Alanyl-D-alanine <=> ADP + Orthophosphate + UDP-N-acetylmuramoyl-L-alanyl-D-glutamyl-6-carboxy-L-lysyl-D-alanyl-D-alanine (R04617, EC 6.3.2.10). Catalysed by UDP-N-acetylmuramoyl-tripeptide--D-alanyl-D-alanine ligase: murF.
* UDP-N-acetylmuramoyl-L-alanyl-D-glutamyl-6-carboxy-L-lysyl-D-alanyl-D-alanine + di-trans,poly-cis-Undecaprenyl phosphate => Undecaprenyl-diphospho-N-acetylmuramoyl-L-alanyl-D-glutamyl-meso-2,6-diaminopimeloyl-D-alanyl-D-alanine. UDP-N-acetylmuramoyl-L-alanyl-D-glutamyl-6-carboxy-L-lysyl-D-alanyl-D-alanine + di-trans,poly-cis-Undecaprenyl phosphate <=> UMP + Undecaprenyl-diphospho-N-acetylmuramoyl-L-alanyl-D-glutamyl-meso-2,6-diaminopimeloyl-D-alanyl-D-alanine (R05630, EC 2.7.8.13). Catalysed by phospho-N-acetylmuramoyl-pentapeptide-transferase: mraY.
* Undecaprenyl-diphospho-N-acetylmuramoyl-L-alanyl-D-glutamyl-meso-2,6-diaminopimeloyl-D-alanyl-D-alanine => Undecaprenyl-diphospho-N-acetylmuramoyl-(N-acetylglucosamine)-L-alanyl-D-glutamyl-meso-2,6-diaminopimeloyl-D-alanyl-D-alanine. Undecaprenyl-diphospho-N-acetylmuramoyl-L-alanyl-D-glutamyl-meso-2,6-diaminopimeloyl-D-alanyl-D-alanine + UDP-N-acetyl-alpha-D-glucosamine <=> Undecaprenyl-diphospho-N-acetylmuramoyl-(N-acetylglucosamine)-L-alanyl-D-glutamyl-meso-2,6-diaminopimeloyl-D-alanyl-D-alanine + UDP (R05032, EC 2.4.1.227). Catalysed by UDP-N-acetylglucosamine--N-acetylmuramyl-(pentapeptide) pyrophosphoryl-undecaprenol N-acetylglucosamine transferase: murG.
* UDP-N-acetyl-3-(1-carboxyvinyl)-D-glucosamine => UDP-N-acetylmuramate. UDP-N-acetylmuramate + NADP+ <=> UDP-N-acetyl-3-(1-carboxyvinyl)-D-glucosamine + NADPH + H+ (R03192, EC 1.3.1.98). Catalysed by UDP-N-acetylmuramate dehydrogenase: murB.
* D-Alanine <=> D-Alanyl-D-alanine. ATP + 2 D-Alanine <=> ADP + Orthophosphate + D-Alanyl-D-alanine (R01150, EC 6.3.2.4). Catalysed by D-alanine-D-alanine ligase: ddl (PARC_a0738).
* trans,trans-Farnesyl diphosphate => di-trans,poly-cis-Undecaprenyl diphosphate. trans,trans-Farnesyl diphosphate + 8 Isopentenyl diphosphate <=> di-trans,poly-cis-Undecaprenyl diphosphate + 8 Diphosphate (R06447, EC 2.5.1.31). Catalysed by undecaprenyl diphosphate synthase: uppS (PARC_a1246).
* di-trans,poly-cis-Undecaprenyl diphosphate => di-trans,poly-cis-Undecaprenyl phosphate. di-trans,poly-cis-Undecaprenyl diphosphate + H2O <=> di-trans,poly-cis-Undecaprenyl phosphate + Orthophosphate (R05627, EC 3.6.1.27). Catalysed by undecaprenyl-diphosphatase: bacA (PARC_a3095), bacA (PARC_b0410); undecaprenyl-diphosphatase: PARC_a0404.

[Other genes on the map]
* mrcA (PARC_a0419): penicillin-binding protein 1A [K05366; EC 2.4.99.28, 3.4.16.4]
* mrcB (PARC_a3008): penicillin-binding protein 1B [K05365; EC 2.4.99.28, 3.4.16.4]
* pbpC (PARC_a2180): penicillin-binding protein 1C [K05367; EC 2.4.99.28]
* mrdA (PARC_a2705): penicillin-binding protein 2 [K05515; EC 3.4.16.4]
* ftsI (PARC_a0728): cell division protein FtsI (penicillin-binding protein 3) [K03587; EC 3.4.16.4]
* dacC (PARC_a2708): D-alanyl-D-alanine carboxypeptidase (penicillin-binding protein 5/6) [K07258; EC 3.4.16.4]
* PARC_a3330: hypothetical protein [K21469; EC 3.4.16.4]
